Organism: Orbilia oligospora ATCC 24927. Proteins placed by automatic annotation (unreviewed entries).

Sub-pathway: FMN from riboflavin (ATP route)
Step 1 of 1: riboflavin kinase (EC 2.7.1.26). Genes: AOL_s00210g365 (G1XSK6)
  riboflavin + ATP = FMN + ADP + H(+) [RHEA:14357]

Pathway: FMN biosynthesis (cofactor biosynthesis) in Orbilia oligospora ATCC 24927.
